DTDP-L-rhamnose biosynthesis in Aminipila terrae

Class: Carbohydrate biosynthesis. Proteins placed by automatic annotation (unreviewed entries).

Member: dTDP-4-dehydrorhamnose 3,5-epimerase (EC 5.1.3.13). Genes: rfbC (Ami3637_05715, A0A6P1MLT9)
  dTDP-4-dehydro-6-deoxy-alpha-D-glucose = dTDP-4-dehydro-beta-L-rhamnose [RHEA:16969]
